Organism: Davidia involucrata
Source: MapMan bin assignment (PLAZA 5.0)

Genes assigned to this bin (3):
- Dinv18197
- Dinv35298
- Dinv37560

MapMan bin: Protein modification > glycosylation > O-linked glycosylation > hydroxyproline O-linked glycosylation > hydroxyproline-O-galactosyltransferase (HPGT)
Identifier: 18.1.2.1.2
Parent bin: Protein modification > glycosylation > O-linked glycosylation > hydroxyproline O-linked glycosylation
